# Pxdc1
Organism: Mus musculus (translated from human by orthology)
Evidence: text mining, prediction, high-throughput screens or automatic expansion of pathway diagrams; not curated as such by hand
Identifier: Q8JZU6
Protein name: PX domain-containing protein 1

Text-mined or predicted regulation:
1. Transcription factors without a cited paper, each regulates transcription of Pxdc1: Cebpa, Ctcf, Egr1, Esr1, Ets1, Fos, Foxa1, Gata3, Hnf4a, Prdm14, Sox2, Stat1, Tfap2c [PAZAR, DoRothEA confidence D]; Mbd1 [ReMap, DoRothEA confidence D]; Rad21 [ENCODE-proximal]